Disease: spinocerebellar ataxia 21
Species: Mus musculus
Database: Rat Genome Database disease ontology annotations
Description: An autosomal dominant cerebellar ataxia that is characterized by progressive cerebellar ataxia, cognitive impairment, tremor, bradykinesia and rigidity.
Identifier: DOID:0050972
Synonyms: SCA21; spinocerebellar ataxia type 21; TMEM240-RELATED CONDITION
Parent terms: is a autosomal dominant cerebellar ataxia
Evidence codes: ISO sequence orthology

Genes annotated directly (1):
- Tmem240 (transmembrane protein 240): ISO from CTD; ISO from OMIM; ISO from ClinVar PMID:25070513
